Lysine biosynthesis in Roseicitreum antarcticum CGMCC 1 8894
Subsystem of EMBL GEMs Roseicitreum antarcticum CGMCC 1 8894, a genome-scale metabolic model of Roseicitreum antarcticum CGMCC 1 8894. It holds 3 reactions and 2 genes.
The model file names no subsystems; reactions are grouped by the subsystem or pathway that their identifiers have in BiGG, VMH, KEGG or MetaCyc, so a group may be only a fragment of its pathway.

1. L-2,3,4,5-tetrahydrodipicolinate N2-acetyltransferase (THPAT), EC 2.3.1.89
   Acetyl-CoA + H2O + 2,3,4,5-Tetrahydrodipicolinate => CoA + N-Acetyl-L-2-amino-6-oxopimelate  (cytosol)
   Genes: WP_092886060.1

2. E N-acetyl-L,L-diaminopimelate aminotransferase (ADAPAT), EC 2.6.1.-
   L-Glutamate + N-Acetyl-L-2-amino-6-oxopimelate <=> 2-Oxoglutarate + N6-Acetyl-LL-2,6-diaminoheptanedioate  (cytosol)
   Genes: WP_092886490.1

3. N-acetyl-L,L-diaminopimelate deacetylase (DAPDA), EC 3.5.1.47
   H2O + N6-Acetyl-LL-2,6-diaminoheptanedioate <=> LL-2,6-Diaminoheptanedioate + Acetate  (cytosol)

Genes: WP_092886490.1, WP_092886060.1